# RNA degradation - Pseudolactococcus carnosus
KEGG pathway lcar03018
Organism: Pseudolactococcus carnosus (Prokaryotes > Bacteria > Bacilli > Pseudolactococcus)
Projected from a reference pathway through KEGG orthologs, so not all of it need apply to this organism.
Class: Genetic Information Processing > Folding, sorting and degradation

The correct processing, quality control and turnover of cellular RNA molecules are critical to many aspects in the expression of genetic information. In eukaryotes, two major pathways of mRNA decay exist and both pathways are initiated by poly(A) shortening of the mRNA. In the 5' to 3' pathway, this is followed by decapping which then permits the 5' to 3' exonucleolytic degradation of transcripts. In the 3' to 5' pathway, the exosome, a large multisubunit complex, plays a key role. The exosome exists in archaeal cells, too. In bacteria, endoribonuclease E, a key enzyme involved in RNA decay and processing, organizes a protein complex called degradosome. RNase E or R interacts with the phosphate-dependent exoribonuclease polynucleotide phosphorylase, DEAD-box helicases, and additional factors in the RNA-degrading complex.

Genes:
- BHS00_02430: phosphopyruvate hydratase [K01689; EC 4.2.1.11]
- BHS00_03370: ribonuclease R [K12573; EC 3.1.13.1]
- BHS00_01240: RNA helicase [K05592; EC 5.6.2.7]
- BHS00_08145: ATP-dependent RNA helicase [K05592; EC 5.6.2.7]
- BHS00_03940: ATP-dependent DNA helicase RecQ [K03654; EC 5.6.2.4]
- BHS00_02245: ribonuclease Y [K18682; EC 3.1.-.-]
- BHS00_02635: ribonuclease J [K12574; EC 3.1.-.-]
- BHS00_05985: RNase J family beta-CASP ribonuclease [K12574; EC 3.1.-.-]
- BHS00_04780: 6-phosphofructokinase [K00850; EC 2.7.1.11]
- BHS00_06715: molecular chaperone DnaK [K04043]
- BHS00_00755: chaperonin GroL [K04077; EC 5.6.1.7]
